Ligand: GHRH
Organism: Ovis aries
Protein name: Somatoliberin

Receptors in cell-cell communication lists:
- GHRHR: listed by ConnectomeDB2025; inferred from the human pair; PMID 1333056, 7680413
- GHSR: listed by ConnectomeDB2025; inferred from the human pair; PMID 19088192